Pathway: Lysine biosynthesis - Pseudomonas fakonensis
KEGG pathway pfak00300
Organism: Pseudomonas fakonensis (Prokaryotes > Bacteria > other Gammaproteobacteria > Pseudomonas)
Derived from the reference map by orthology, which does not show that the pathway is active here.
Class: Metabolism > Amino acid metabolism

Lysine biosynthesis, succinyl-DAP pathway, aspartate => lysine (module M00016, complete in this genome)
(1) L-Aspartate => 4-Phospho-L-aspartate. ATP + L-Aspartate <=> ADP + 4-Phospho-L-aspartate (R00480, EC 2.7.2.4). Catalysed by aspartate kinase: KSS94_19490.
(2) 4-Phospho-L-aspartate => L-Aspartate 4-semialdehyde. L-Aspartate 4-semialdehyde + Orthophosphate + NADP+ <=> 4-Phospho-L-aspartate + NADPH + H+ (R02291, EC 1.2.1.11). Catalysed by aspartate-semialdehyde dehydrogenase: asd (KSS94_07965).
(3) L-Aspartate 4-semialdehyde => (2S,4S)-4-Hydroxy-2,3,4,5-tetrahydrodipicolinate. L-Aspartate 4-semialdehyde + Pyruvate <=> (2S,4S)-4-Hydroxy-2,3,4,5-tetrahydrodipicolinate + H2O (R10147, EC 4.3.3.7). Catalysed by 4-hydroxy-tetrahydrodipicolinate synthase: KSS94_12140, KSS94_14230, KSS94_18335, KSS94_20135, dapA (KSS94_20380).
(4) (2S,4S)-4-Hydroxy-2,3,4,5-tetrahydrodipicolinate => 2,3,4,5-Tetrahydrodipicolinate. 2,3,4,5-Tetrahydrodipicolinate + NAD+ + H2O <=> (2S,4S)-4-Hydroxy-2,3,4,5-tetrahydrodipicolinate + NADH + H+ (R04198, EC 1.17.1.8). Catalysed by 4-hydroxy-tetrahydrodipicolinate reductase: dapB (KSS94_03695). Alternatively: 2,3,4,5-Tetrahydrodipicolinate + NADP+ + H2O <=> (2S,4S)-4-Hydroxy-2,3,4,5-tetrahydrodipicolinate + NADPH + H+ (R04199, EC 1.17.1.8). Catalysed by 4-hydroxy-tetrahydrodipicolinate reductase: dapB.
(5) 2,3,4,5-Tetrahydrodipicolinate => N-Succinyl-2-L-amino-6-oxoheptanedioate. Succinyl-CoA + 2,3,4,5-Tetrahydrodipicolinate + H2O <=> CoA + N-Succinyl-2-L-amino-6-oxoheptanedioate (R04365, EC 2.3.1.117). Catalysed by 2,3,4,5-tetrahydropyridine-2,6-dicarboxylate N-succinyltransferase: dapD (KSS94_21000).
(6) N-Succinyl-2-L-amino-6-oxoheptanedioate <=> N-Succinyl-LL-2,6-diaminoheptanedioate. N-Succinyl-LL-2,6-diaminoheptanedioate + 2-Oxoglutarate <=> N-Succinyl-2-L-amino-6-oxoheptanedioate + L-Glutamate (R04475, EC 2.6.1.17). Catalysed by acetylornithine/N-succinyldiaminopimelate aminotransferase: KSS94_02135; N-succinyldiaminopimelate aminotransferase: dapC (KSS94_20975).
(7) N-Succinyl-LL-2,6-diaminoheptanedioate => LL-2,6-Diaminoheptanedioate. N-Succinyl-LL-2,6-diaminoheptanedioate + H2O <=> Succinate + LL-2,6-Diaminoheptanedioate (R02734, EC 3.5.1.18). Catalysed by succinyl-diaminopimelate desuccinylase: dapE (KSS94_21025).
(8) LL-2,6-Diaminoheptanedioate <=> meso-2,6-Diaminoheptanedioate (R02735, EC 5.1.1.7). Catalysed by diaminopimelate epimerase: dapF (KSS94_26165).
(9) meso-2,6-Diaminoheptanedioate => L-Lysine. meso-2,6-Diaminoheptanedioate <=> L-Lysine + CO2 (R00451, EC 4.1.1.20). Catalysed by diaminopimelate decarboxylase: lysA (KSS94_26160), lysA (KSS94_18045).

Further reactions
  2-Oxoadipate <=> L-2-Aminoadipate. L-2-Aminoadipate + 2-Oxoglutarate <=> 2-Oxoadipate + L-Glutamate (R01939, EC 2.6.1.39). Catalysed by 2-aminoadipate transaminase: KSS94_16410.
  meso-2,6-Diaminoheptanedioate => UDP-N-acetylmuramoyl-L-alanyl-gamma-D-glutamyl-meso-2,6-diaminopimelate. ATP + UDP-N-acetylmuramoyl-L-alanyl-D-glutamate + meso-2,6-Diaminoheptanedioate <=> ADP + Orthophosphate + UDP-N-acetylmuramoyl-L-alanyl-gamma-D-glutamyl-meso-2,6-diaminopimelate (R02788, EC 6.3.2.13). Catalysed by UDP-N-acetylmuramoyl-L-alanyl-D-glutamate--2,6-diaminopimelate ligase: KSS94_04870.
  UDP-N-acetylmuramoyl-L-alanyl-gamma-D-glutamyl-meso-2,6-diaminopimelate => UDP-N-acetylmuramoyl-L-alanyl-D-glutamyl-6-carboxy-L-lysyl-D-alanyl-D-alanine. ATP + UDP-N-acetylmuramoyl-L-alanyl-gamma-D-glutamyl-meso-2,6-diaminopimelate + D-Alanyl-D-alanine <=> ADP + Orthophosphate + UDP-N-acetylmuramoyl-L-alanyl-D-glutamyl-6-carboxy-L-lysyl-D-alanyl-D-alanine (R04617, EC 6.3.2.10). Catalysed by UDP-N-acetylmuramoyl-tripeptide--D-alanyl-D-alanine ligase: KSS94_04875.
  L-Homoserine <=> L-Aspartate 4-semialdehyde. L-Homoserine + NAD+ <=> L-Aspartate 4-semialdehyde + NADH + H+ (R01773, EC 1.1.1.3). Catalysed by homoserine dehydrogenase: KSS94_21315.
  L-Homoserine <=> L-Aspartate 4-semialdehyde. L-Homoserine + NADP+ <=> L-Aspartate 4-semialdehyde + NADPH + H+ (R01775, EC 1.1.1.3). Catalysed by homoserine dehydrogenase: KSS94_21315.

Modules complete in this genome
  Lysine biosynthesis, succinyl-DAP pathway, aspartate => lysine (M00016)
